Organism: Solanum lycopersicum
Source: TomatoCyc table of 20230103 (computationally predicted pathway/genome database)

Reaction steps:
1. ternatin C5 + 1-O-coumaroyl-β-D-glucose => ternatin C3 + D-glucopyranose (EC 2.3.1.-)
   enzyme: delphinidin 3-(6\"-malonyl)glucoside-3',5'-diglucoside 6\"'-p-coumaroyltransferase, encoded by Solyc04g077630.4, Solyc04g077640.4, Solyc04g077650.3, Solyc04g079060.3, Solyc05g050770.4, Solyc05g050780.3, Solyc12g019560.1, Solyc12g019570.2, Solyc12g088250.2

Genes (9): Solyc04g077630, Solyc04g077640, Solyc04g077650, Solyc04g079060, Solyc05g050770, Solyc05g050780, Solyc12g019560, Solyc12g019570, Solyc12g088250

Pathway name: ternatin C3 biosynthesis

Identifier: PWY-7280
Pathway class: Anthocyanin Biosynthesis
Linked pathways: ternatin C5 -> ternatin C5 biosynthesis
Expected taxonomic range: Magnoliopsida
Expected taxonomic range: Magnoliopsida
References: PMID 12482461, 14568080, 8991946, 9834153, 20054474

Summary (from the reference record of this pathway):
Ternatins are a group of 15 polyacetylated delphinidin glucosides that confer blue color to the petals of butterfly pea (Clitoria ternatea). The general structure of ternatins consists of malonylated delphinidin 3,3',5'-triglucosides having 3',5'-side chains with alternating D-glucose and p-coumaric acid units of varying lengths [PMID 8991946] [PMID 12482461]. Ternatins are categorized into three major groups, the A, B and D series that are characterized by either two D-glucose attached to the 3' and 5' position of the B-ring (A-series), a D-glucose and an acylated (p-coumaric acid) glucose chain (B-series) or two acylated glucose units (D-series) affixed to this position [PMID 9834153]. The variation of flower color depends on the chemical composition of the involved anthocyanins [PMID 20054474]. The blue flower color of butterfly-pea changes to other hues, such as mauve and white because of the lack of ternatins that contain acylated glucose units and an overall decreased content of anthocyanins [PMID 14568080]. The simplest ternatin is ternatin C5 (see ternatin C5 biosynthesis), which is the starting point for the formation of more complex ternatins, such as ternatin C3 (this pathway) and the most complex ternatin A1 and its intermediates. Ternatin C3 is an intermediate towards the formation of ternatin A1 which is formed through a series of acylation and glucosylation steps, however, the actual sequence and corresponding enzymes of this pathway remain to be characterized. The enzyme catalyzing the acylation of ternatin C5 to form ternatin C3 has been purified and cloned from petals of Clitoria ternatea and shown to belong to the class of serine carboxypeptide like acyltransferases utilizing 1-O-(4-coumaroyl)-β-D-glucose as acyl donor.
